Organism: Dioscorea dumetorum
Source: MapMan bin assignment (PLAZA 5.0)

Genes assigned to this bin (2):
- DDU272G0270
- DDU305G0012

MapMan bin: Coenzyme metabolism > biotin biosynthesis > biotin:protein ligase
Identifier: 7.6.4
Parent bin: Coenzyme metabolism > biotin biosynthesis
